L-tryptophan degradation via kynurenine pathway in Nocardioides oleivorans

Class: Amino-acid degradation. Proteins placed by automatic annotation (unreviewed entries).

Sub-pathway: L-kynurenine from L-tryptophan
Step 1 of 2: tryptophan 2,3-dioxygenase (EC 1.13.11.11). Genes: kynA (EUA93_20685, A0A4Q2RRZ6)
  L-tryptophan + O2 = N-formyl-L-kynurenine [RHEA:24536]
